Ubiquinone biosynthesis in Medicago truncatula

Class: Cofactor biosynthesis. Proteins placed by automatic annotation (unreviewed entries).

Member: 2-methoxy-6-polyprenyl-1,4-benzoquinol methylase (EC 2.1.1.201). Genes: COQ5 (MTR_4g009880, B7FL93)
  a 2-methoxy-6-(all-trans-polyprenyl)benzene-1,4-diol + S-adenosyl-L-methionine = a 5-methoxy-2-methyl-3-(all-trans-polyprenyl)benzene-1,4-diol + S-adenosyl-L-homocysteine + H(+) [RHEA:28286]
Member: 3-demethylubiquinol 3-O-methyltransferase (EC 2.1.1.64); polyprenyldihydroxybenzoate methyltransferase (EC 2.1.1.114). Genes: COQ3 (MTR_5g091910, G7K3E9)
  a 3-demethylubiquinol + S-adenosyl-L-methionine = a ubiquinol + S-adenosyl-L-homocysteine + H(+) [RHEA:44380]
  a 3-demethylubiquinone + S-adenosyl-L-methionine = a ubiquinone + S-adenosyl-L-homocysteine [RHEA:81215]
  a 3,4-dihydroxy-5-(all-trans-polyprenyl)benzoate + S-adenosyl-L-methionine = a 4-hydroxy-3-methoxy-5-(all-trans-polyprenyl)benzoate + S-adenosyl-L-homocysteine + H(+) [RHEA:44452]
Member: 4-hydroxybenzoate polyprenyltransferase (EC 2.5.1.39). Genes: MTR_7g073970 (G7KY71), I3T8F9
  an all-trans-polyprenyl diphosphate + 4-hydroxybenzoate = a 4-hydroxy-3-(all-trans-polyprenyl)benzoate + diphosphate [RHEA:44504]
Member: 4-hydroxy-3-methoxy-5-polyprenylbenzoate decarboxylase (EC 4.1.1.130). Genes: MTR_7g095060 (A0A072UD58), MTR_4g094998 (A0A072UP96), MTR_4g094990 (A0A072V061)
  a 4-hydroxy-3-methoxy-5-(all-trans-polyprenyl)benzoate + H(+) = a 2-methoxy-6-(all-trans-polyprenyl)phenol + CO2 [RHEA:81179]
Member: 4-hydroxy-3-polyprenylbenzoate 5-hydroxylase (EC 1.14.15.45); 2-methoxy-6-polyprenylphenol 4-hydroxylase (EC 1.14.15.46). Genes: COQ6 (MTR_2g060550, G7IGT2), COQ6 (MTR_7g051960, G7KY07)
  a 4-hydroxy-3-(all-trans-polyprenyl)benzoate + 2 reduced [2Fe-2S]-[ferredoxin] + O2 + 2 H(+) = a 3,4-dihydroxy-5-(all-trans-polyprenyl)benzoate + 2 oxidized [2Fe-2S]-[ferredoxin] + H2O [RHEA:81195]
  a 2-methoxy-6-(all-trans-polyprenyl)phenol + 2 reduced [2Fe-2S]-[ferredoxin] + O2 + 2 H(+) = a 2-methoxy-6-(all-trans-polyprenyl)benzene-1,4-diol + 2 oxidized [2Fe-2S]-[ferredoxin] + H2O [RHEA:81183]
Other members. Genes: MTR_4g125000 (G7JS81), I3SWG4, I3T5B9, COQ5 (A0A0C3WRC8)
